EMBL GEMs Chitinophaga eiseniae DSM 22224: genome-scale metabolic model of Chitinophaga eiseniae DSM 22224
Built automatically with CarveMe from the RefSeq genome (Machado et al. 2018, PMID 30192979).

The model has 1714 reactions, 1220 metabolites and 816 genes. Metabolites by compartment: cytosol 877, periplasm 181, extracellular space 162.
The model file names no subsystems; reactions are grouped by the subsystem or pathway that their identifiers have in BiGG, VMH, KEGG or MetaCyc, so a group may be only a fragment of its pathway.

Subsystems (reactions, genes):
- Exchange and demand reactions: 161, 0
- Cofactor and Prosthetic Group Biosynthesis: 115, 108
- Alternate Carbon Metabolism: 113, 95
- Transport, Inner Membrane: 112, 48
- Cell Envelope Biosynthesis: 108, 44
- Glycerophospholipid metabolism: 94, 17
- Nucleotide Salvage Pathway: 93, 51
- Transport, Outer Membrane Porin: 77, 6
- Transport: 64, 33
- Lipopolysaccharide Biosynthesis / Recycling: 49, 24
- Membrane Lipid Metabolism: 45, 30
- Transport, extracellular: 42, 28
- Inorganic Ion Transport and Metabolism: 32, 23
- Arginine and proline metabolism: 28, 25
- Murein Recycling: 27, 18
- Reactions with no subsystem: 27, 20
- Glycolysis / Gluconeogenesis: 23, 29
- Purine and Pyrimidine Biosynthesis: 22, 21
- Tyrosine, Tryptophan, and Phenylalanine Metabolism: 22, 26
- Methionine Metabolism: 21, 18
- Valine, leucine, and isoleucine metabolism: 19, 20
- Oxidative Phosphorylation: 18, 21
- Transport, Outer Membrane: 17, 11
- Lysine metabolism: 16, 9
- Histidine metabolism: 14, 14
- Cysteine Metabolism: 13, 20
- Threonine and Lysine Metabolism: 13, 18
- Citric Acid Cycle: 12, 14
- Murein Biosynthesis: 12, 6
- Folate Metabolism: 11, 12
- Membrane Metabolism: 11, 5
- Amino acids and related molecules: 11, 6
- Pentose phosphate pathway: 11, 14
- Alanine and Aspartate Metabolism: 10, 17
- Pyruvate metabolism: 9, 8
- Nitrogen metabolism: 9, 7
- Glycine and Serine Metabolism: 9, 14
- Lipids: 7, 7
- Vitamins and Cofactor Biosynthesis: 7, 8
- Glutamate metabolism: 7, 9
- NAD Metabolism: 7, 4
- 4 hydroxyphenylacetate catabolism: 6, 5
- Fatty acid activation: 6, 3
- Central Metabolism: 6, 12
- Xylan Metabolism: 6, 2
- Aromatic Compounds Degradation, B Ketoadipate pathway: 5, 2
- Nucleotides and nucleic acids: 5, 6
- Methylglyoxal Metabolism: 5, 7
- Carbohydrates and related molecules: 5, 5
- Valine, leucine and isoleucine degradation: 5, 2
- Glucan Metabolism: 5, 3
- Anaplerotic Reactions: 5, 5
- Galactose metabolism: 4, 2
- TCA cycle: 4, 5
- Amino Acid Metabolism: 4, 3
- Sulfur metabolism: 4, 4
- Aromatic Acid Breakdown: 3, 2
- Pentose and glucuronate interconversions: 3, 2
- Fatty Acid Degradation: 3, 4
- Riboflavin metabolism: 3, 3
- Butanoate metabolism: 3, 4
- Nucleotide Metabolism: 3, 3
- Folate biosynthesis: 3, 4
- Terpenoid backbone biosynthesis: 3, 2
- Polyprenyl Metabolism: 3, 1
- Fatty Acid Metabolism: 3, 1
- Glycine, serine, alanine, and threonine metabolism: 3, 3
- Fatty acid synthesis: 3, 2
- Mannan Metabolism: 3, 1
- Aromatic Compound degradation: 3, 1
- Propanoate metabolism: 2, 3
- Nucleotides: 2, 3
- Glycerolipid metabolism: 2, 4
- Redox Metabolism: 2, 2
- Tryptophan metabolism: 2, 3
- Starch and sucrose metabolism: 2, 2
- Purine metabolism: 2, 2
- Pyrimidine metabolism: 2, 2
- Energy Metabolism: 2, 1
- Respiratory chain: 2, 3
- Putative Transporters: 2, 1
- Glyoxylate and dicarboxylate metabolism: 2, 3
- Glyoxylate Metabolism: 2, 2
- Glutathione metabolism: 2, 2
- Laminarine Metabolism: 2, 2
- Sugar Metabolism: 2, 1
- Biomass and maintenance functions: 2, 3
- Gluconeogenesis: 2, 1
- Respiration: 2, 2
- Fructose and mannose metabolism: 2, 1
- Glycogen and sucrose metabolism: 2, 1
- Benzoate degradation: 1, 1
- Urea cycle and metabolism of amino groups: 1, 1
- Carbohydrate Metabolism: 1, 0
- Pyruvate Met: 1, 1
- Coenzymes and prosthetic groups: 1, 1
- IMP Biosynthesis: 1, 2
- Ubiquinone Biosynthesis: 1, 1
- Phenylalanine, tyrosine and tryptophan biosynthesis: 1, 2
- Alanine, aspartate and glutamate metabolism: 1, 1
- Transport, ABC system: 1, 0
- Alternate Carbon and Nitrogen source, Amines and Polyamines Metabolism: 1, 1
- UTP/CTP de novo Synthesis: 1, 1
- Tetrahydrobiopterin: 1, 1
- Cellulose Metabolism: 1, 1
- Methane metabolism: 1, 2
- Iron uptake and metabolism: 1, 0
- Photosynthesis: 1, 0
- Glycolysis: 1, 2
- Glycine, serine and threonine metabolism: 1, 0
- One carbon pool by folate: 1, 2
- Other Amino Acid Metabolism: 1, 1
- Tyrosine metabolism: 1, 1
- Fatty acid elongation: 1, 2
- 1 2 Propanediol Catabolism: 1, 0
- Nicotinate and nicotinamide metabolism: 1, 1
- Other: 1, 0
- Nitrite metabolism: 1, 1
- Homogentisate Pathway: 1, 1
- Vitamin B6 metabolism: 1, 2
- Pyridoxine Metabolism: 1, 1
- Raffinose Metabolism: 1, 1
- Alternate Carbon source: 1, 1
- Secondary transporters: 1, 1
- FUM transport: 1, 1
- Lipopolysaccharide biosynthesis: 1, 1
- Cofactor and Prosthetic Group Metabolism: 1, 5
- UREA CYCLE: 1, 6

Biomass reaction Biomass reaction: 0.000215957 10-Formyltetrahydrofolate + 0.497466 L-Alanine + 0.000215957 S-Adenosyl-L-methionine + 0.286451 L-Arginine + 0.233442 L-Asparagine + 0.233442 L-Aspartate + 52.4155 ATP + 0.00504062 Calcium + 0.00504062 Chloride + 0.000557809 Coenzyme A + 9.68419e-05 Co2+ + 0.129292 CTP + 0.000686609 Cu2+ + 0.0886878 L-Cysteine + 0.0253397 DATP + 0.0261638 DCTP + 0.0261638 DGTP + 0.0253397 DTTP + 0.000215957 Flavin adenine dinucleotide oxidized + 0.00650293 Fe2+ + 0.00756142 Fe3+ + 0.254849 L-Glutamine + 0.254849 L-Glutamate + 0.59329 Glycine + 0.208303 GTP + 47.0666 H2O + 0.0917461 L-Histidine + 0.281354 L-Isoleucine + 0.189029 Potassium + 0.436303 L-Leucine + 0.332324 L-Lysine + 0.148832 L-Methionine + 0.00840103 Magnesium + 0.000215957 5,10-Methylenetetrahydrofolate + 0.000669178 Mn2+ + 9.68419e-05 Menaquinol 8 + 0.00177318 Nicotinamide adenine dinucleotide + 0.000432883 Nicotinamide adenine dinucleotide phosphate + 0.179414 L-Phenylalanine + 0.214074 L-Proline + 0.000215957 Pyridoxal 5'-phosphate + 0.000215957 Riboflavin + 0.208977 L-Serine + 0.004201 Sulfate + 0.000215957 5,6,7,8-Tetrahydrofolate + 0.000215957 Thiamine diphosphate + 0.245675 L-Threonine + 0.0550478 L-Tryptophan + 0.133541 L-Tyrosine + 0.0968419 Undecaprenyl-diphospho-N-acetylmuramoyl-(N-acetylglucosamine)-L-ala-D-glu-meso-2,6-diaminopimeloyl-D-ala-D-ala + 0.139553 UTP + 0.409798 L-Valine + 0.000330231 Zinc => 52.2462 ADP + 52.2462 H+ + 52.242 Phosphate + 0.749462 Diphosphate